GDP-alpha-D-mannose biosynthesis in Cyprinus carpio

Class: Nucleotide-sugar biosynthesis. Proteins placed by automatic annotation (unreviewed entries).

Sub-pathway: alpha-D-mannose 1-phosphate from D-fructose 6-phosphate
Step 1 of 2: mannose-6-phosphate isomerase (EC 5.3.1.8). Genes: mpi (A0A8C1NJR3)
  D-mannose 6-phosphate = D-fructose 6-phosphate [RHEA:12356]
Step 2 of 2: phosphomannomutase (EC 5.4.2.8). Genes: LOC109057254 (A0A8C1LU15), LOC109108375 (A0A8C1N9Y9), LOC109052546 (A0A8C1PQR3), LOC109074882 (A0A8C1RUL3)
  alpha-D-mannose 1-phosphate = D-mannose 6-phosphate [RHEA:11140]

Not placed at a step:
Other members. Genes: gmppb (A0A8C1PF07)
